Protein homeostasis > ubiquitin-proteasome system > ubiquitin-fold protein conjugation > SUMO conjugation (sumoylation) > SUMO E3 ligase activities > E3 ligase (HPY2/NSE2)
Cucumis sativus L., MapMan bin assignment (PLAZA 5.0)

Identifier: 19.2.2.2.4.2
Parent bin: Protein homeostasis > ubiquitin-proteasome system > ubiquitin-fold protein conjugation > SUMO conjugation (sumoylation) > SUMO E3 ligase activities

Genes assigned to this bin (1):
- CsaV3_4G033370
